EMBL GEMs Streptomyces noursei ATCC 11455: Transport, Outer Membrane
Organism: Streptomyces noursei ATCC 11455
17 reactions and 2 genes.
The model file names no subsystems; reactions are grouped by the subsystem or pathway that their identifiers have in BiGG, VMH, KEGG or MetaCyc, so a group may be only a fragment of its pathway.

1. Ketogluconate transport via diffusion  extracellular to periplasm
   2-Dehydro-D-gluconate [extracellular space] ⇌ 2-Dehydro-D-gluconate [periplasm]

2. 4-hydroxybenzaldehyde transport via diffusion (extracellular to periplasm)
   4-Hydroxybenzaldehyde [extracellular space] ⇌ 4-Hydroxybenzaldehyde [periplasm]
   Genes: WP_067347343.1

3. 4-Hydroxybenzoate transport (extracellular)
   4-Hydroxybenzoate [extracellular space] ⇌ 4-Hydroxybenzoate [periplasm]
   Genes: WP_067347343.1

4. N-acetylneuraminate transport via diffusion (extracellular to periplasm)
   N-Acetylneuraminate [extracellular space] ⇌ N-Acetylneuraminate [periplasm]

5. Arsenate transporter (extracellular to periplasm)
   Arsenate [extracellular space] ⇌ Arsenate [periplasm]
   Genes: WP_067347343.1

6. Benzyl alcohol transport via diffusion (extraorganism to periplasm)
   Benzyl alcohol [periplasm] ⇌ Benzyl alcohol [extracellular space]
   Genes: WP_067347343.1

7. Benzoate transport via diffusion (extracellular to periplasm)
   Benzoate [extracellular space] ⇌ Benzoate [periplasm]
   Genes: WP_067347343.1

8. Deoxyadenosine transport via diffusion (extracellular to periplasm)
   Deoxyadenosine [extracellular space] ⇌ Deoxyadenosine [periplasm]

9. Deoxycytidine transport via diffusion (extracellular to periplasm)
   Deoxycytidine [extracellular space] ⇌ Deoxycytidine [periplasm]

10. Guanine transport via diffusion (extracellular to periplasm)
   Guanine [extracellular space] ⇌ Guanine [periplasm]
   Genes: WP_067347343.1

11. 4-hydroxyphenylacetate transport via diffusion (extracellular to periplasm)
   4-Hydroxyphenylacetate [extracellular space] ⇌ 4-Hydroxyphenylacetate [periplasm]
   Genes: WP_067351152.1

12. Inosine transport via diffusion (extracellular to periplasm)
   Inosine [extracellular space] ⇌ Inosine [periplasm]

13. L-cysteate transport via ABC system  (extracellular to periplasm)
   L-Cysteate [extracellular space] ⇌ L-Cysteate [periplasm]
   Genes: WP_067347343.1

14. Oxalate:Formate antiporter (extracellular to periplasm)
   Oxalate [extracellular space] ⇌ Oxalate [periplasm]
   Genes: WP_067347343.1

15. Protoheme transport irreversible out via diffusion (periplasm to extracellular)
   Protoheme [periplasm] → Protoheme [extracellular space]

16. Toluene  outer membrane porin transport
   Toluene [extracellular space] ⇌ Toluene [periplasm]
   Genes: WP_067347343.1

17. Uridine transport via diffusion (extracellular to periplasm)
   Uridine [extracellular space] ⇌ Uridine [periplasm]